Folate biosynthesis in Pseudoflavonifractor sp. An184 (metagenomic species pangenome msp_0545)
Subsystem of Gut microbiome atlas model msp_0545, a genome-scale metabolic model of Pseudoflavonifractor sp. An184 (metagenomic species pangenome msp_0545). It holds 8 reactions.
The model file names no subsystems; reactions are grouped by the subsystem or pathway that their identifiers have in BiGG, VMH, KEGG or MetaCyc, so a group may be only a fragment of its pathway.

- H2O + GTP -> Formamidopyrimidine nucleoside triphosphate in the cytosol. GTP 7,8-8,9-dihydrolase (EC 3.5.4.16), no gene assigned.
- H2O + Formamidopyrimidine nucleoside triphosphate <-> Formate + H+ + 2,5-Diaminopyrimidine nucleoside triphosphate in the cytosol. Formamidopyrimidine nucleoside triphosphate 7,8-8,9-dihydrolase (EC 3.5.4.16), no gene assigned.
- 2,5-Diaminopyrimidine nucleoside triphosphate <-> 2,5-Diamino-6-(5'-triphosphoryl-3',4'-trihydroxy-2'-oxopentyl)- amino-4-oxopyrimidine in the cytosol. GTP 7,8-8,9-dihydrolase (EC 3.5.4.16, 6.-.-.-), no gene assigned.
- 2,5-Diamino-6-(5'-triphosphoryl-3',4'-trihydroxy-2'-oxopentyl)- amino-4-oxopyrimidine -> H2O + 7,8-Dihydroneopterin 3'-triphosphate in the cytosol. 2-Amino-4-hydroxy-6-(erythro-1,2,3-trihydroxypropyl) (EC 3.5.4.16), no gene assigned.
- 3 H2O + 7,8-Dihydroneopterin 3'-triphosphate -> 3 Phosphate + 3 H+ + Dihydroneopterin in the cytosol. 2-Amino-4-hydroxy-6-(erythro-1,2,3-trihydroxypropyl) (EC 3.1.3.1), no gene assigned.
- Dihydroneopterin <-> Glycolaldehyde + 6-hydroxymethyl dihydropterin in the cytosol. 2-Amino-4-hydroxy-6-(D-erythro-1,2,3-trihydroxypropyl)-7,8- (EC 4.1.2.25), no gene assigned.
- ATP + L-Glutamate + Tetrahydrofolate -> ADP + Phosphate + H+ + THF-L-glutamate in the cytosol. Tetrahydrofolate:L-glutamate gamma-ligase (ADP-forming) (EC 6.3.2.17), no gene assigned.
- ATP + L-Glutamate + Dihydropteroate -> ADP + Phosphate + H+ + Dihydrofolate in the cytosol. 7,8-dihydropteroate:L-glutamate ligase (ADP-forming) (EC 6.3.2.12, 6.3.2.17), no gene assigned.